Acarbose and validamycin biosynthesis - Clostridium botulinum B1 Okra
KEGG pathway cbb00525
Organism: Clostridium botulinum B1 Okra (Prokaryotes > Bacteria > Clostridia > Clostridium)
Genes are placed on KEGG's reference pathway by orthology. The organism may not use every step.
Class: Metabolism > Biosynthesis of other secondary metabolites

## Reactions
  alpha-D-Sedoheptulopyranose 7-phosphate => 2-epi-5-epi-Valiolone. alpha-D-Sedoheptulopyranose 7-phosphate <=> 2-epi-5-epi-Valiolone + Orthophosphate (R10937, EC 4.2.3.152). Catalysed by 2-epi-5-epi-valiolone synthase: CLD_3207.
  D-Glucose 1-phosphate => dTDP-glucose. dTTP + D-Glucose 1-phosphate <=> Diphosphate + dTDP-glucose (R02328, EC 2.7.7.24). Catalysed by glucose-1-phosphate thymidylyltransferase: rfbA (CLD_1861), CLD_2572.
  dTDP-glucose => dTDP-4-oxo-6-deoxy-D-glucose. dTDP-glucose <=> dTDP-4-oxo-6-deoxy-D-glucose + H2O (R06513, EC 4.2.1.46). Catalysed by dTDP-glucose 4,6-dehydratase: rfbB (CLD_1863), rfbB (CLD_2571).

## Compounds on the reference map, across all species
D-Glucose 1-phosphate; dTDP-glucose; dTDP-4-amino-4,6-dideoxy-D-glucose; Acarbose; dTDP-4-oxo-6-deoxy-D-glucose; Validamycin A; 2-epi-5-epi-Valiolone; 2-epi-5-epi-Valiolone 7-phosphate; 5-epi-Valiolone 7-phosphate; 5-epi-Valiolone; 2-Keto-5-epi-valiolone; Valienone; Valienone 7-phosphate; Salbostatin; Cetoniacytone A; Validoxylamine A; alpha-D-Sedoheptulopyranose 7-phosphate; Acarbose 7IV-phosphate; 5-epi-Valiolol 7-phosphate; 1-epi-Valienol 7-phosphate; 1,7-Diphospho-1-epi-valienol; NDP-1-epi-valienol 7-phosphate; dTDP-acarviose-7-phosphate; 1-epi-Valienol 1-phosphate; NDP-1-epi-valienol; Salbostatin 6'-phosphate; Validamine 7-phosphate; Validone 7-phosphate; Validoxylamine A 7'-phosphate; 2-Amino-5-epi-valiolone; 2-Aminovalienone; Cetoniacytone B; Validamycin B; Valienol 1-phosphate; GDP-valienol; Valienol 7-phosphate

## Related pathways
  Pentose phosphate pathway; Amino sugar and nucleotide sugar metabolism
